Organism: Oryza sativa ssp. indica
Source: MapMan bin assignment (PLAZA 5.0)

Genes assigned to this bin (1):
- OsR498G0307085100.01

MapMan bin: Amino acid metabolism > biosynthesis > aspartate family > aspartate-derived amino acids > aspartate-semialdehyde dehydrogenase
Identifier: 4.1.2.2.2
Parent bin: Amino acid metabolism > biosynthesis > aspartate family > aspartate-derived amino acids
